One subsystem of 2025494.3 (emmamglass/ProbioticsAndWomensHealth), a genome-scale metabolic model of Anaerostipes hominis (ex Lee et al. 2021): 21 reactions and 62 genes.
The model file names no subsystems; reactions are grouped by the subsystem or pathway that their identifiers have in BiGG, VMH, KEGG or MetaCyc, so a group may be only a fragment of its pathway.
Identifiers like scou:SCORR_v1c07590 are KEGG genes, often of other species, which seem to stand in for this genome's matching genes.

reaction | equation | compartment | EC | gene rule | PMID
Phosphoglucomutase | Ribose 1-phosphate <=> alpha-D-Ribose 5-phosphate | cytosol | 5.4.2.2, 5.4.2.7 | scou:SCORR_v1c07590 or acac:EYQ97_09490 or csh:Closa_2019 or acac:EYQ97_00235 | -
Transketolase | D-Xylulose5-phosphate + alpha-D-Ribose 5-phosphate <=> Sedoheptulose7-phosphate + Glyceraldehyde3-phosphate | cytosol | 2.2.1.1 | bprl:CL2_23280 or acac:EYQ97_13195 or acac:EYQ97_13200 or apv:Apar_0129 or arf:AR1Y2_0639 | -
2-Deoxy-D-Ribose-5-Phosphate Acetaldehyde-Lyase (D-Glyceraldehyde-3-Phosphate-Forming) | deoxyribose-5-phosphate <=> Acetaldehyde + Glyceraldehyde3-phosphate | cytosol | 4.1.2.4 | acac:EYQ97_14430 or acac:EYQ97_14890 or acac:EYQ97_12210 or acac:EYQ97_12055 or arf:AR1Y2_2786 | -
D-Fructose 6-phosphate:D-glyceraldehyde-3-phosphate glycolaldehyde transferase | D-Xylulose5-phosphate + D-Erythrose4-phosphate <=> Glyceraldehyde3-phosphate + 6-O-phosphonato-beta-D-fructofuranose | cytosol | 2.2.1.1 | bprl:CL2_23280 or acac:EYQ97_13195 or acac:EYQ97_13200 or apv:Apar_0129 or arf:AR1Y2_0639 | -
2-Dehydro-3-Deoxy-D-Gluconate-6-Phosphate D-Glyceraldehyde-3-Phosphate-Lyase | 2-Keto-3-deoxy-6-phosphogluconate <=> Pyruvate + Glyceraldehyde3-phosphate | cytosol | 4.1.2.-, 4.1.2.14 | cbol:CGC65_25080 or arf:AR1Y2_1256 | -
Transaldolase | Glyceraldehyde3-phosphate + Sedoheptulose7-phosphate <=> D-fructose-6-phosphate + D-Erythrose4-phosphate | cytosol | 2.2.1.2 | arf:AR1Y2_1084 or marr:BKP56_12735 or aui:APT62_05970 or cso:CLS_02380 or cac:CA_C1347 or arf:AR1Y2_0750 or ncv:NCAV_0312 | -
D-Arabino-Hex-3-Ulose-6-Phosphate Isomerase | D-arabino-6-Phospho-hex-3-ulose <=> 6-O-phosphonato-beta-D-fructofuranose | cytosol | 5.3.1.27 | arf:AR1Y2_3234 or mdh:AYM39_02475 or ciu:G4D55_20090 or acac:EYQ97_13050 or acac:EYQ97_14385 or acac:EYQ97_02430 | -
6-Phosphogluconolactonase | 6-phospho-D-glucono-1-5-lactone + H2O <=> 6-Phospho-D-gluconate + H+ | cytosol | 3.1.1.31 | scc:Spico_0154 | -
Phosphogluconate Dehydrogenase (Decarboxylating) | NADP + 6-Phospho-D-gluconate <=> NADPH + CO2 + D-Ribulose5-phosphate | cytosol | 1.1.1.351, 1.1.1.44 | snu:SPNA45_01674 or mkr:MKOR_00050 | -
D-Arabino-Hex-3-Ulose-6-Phosphate Formaldehyde-Lyase (D-Ribulose-5-Phosphate-Forming) | D-Ribulose5-phosphate + Formaldehyde <=> D-arabino-6-Phospho-hex-3-ulose | cytosol | 4.1.2.43 | acac:EYQ97_02425 or arf:AR1Y2_3232 | -
Erythrose-4-Phosphate Epimerase | D-Ribulose5-phosphate <=> D-Xylulose5-phosphate | cytosol | 5.1.3.1 | acac:EYQ97_10800 or cbol:CGC65_03740 or acac:EYQ97_13060 or arf:AR1Y2_2997 or acac:EYQ97_02585 | -
D-Xylulose 5-Phosphate D-Glyceraldehyde-3-Phosphate-Lyase (Adding Phosphate; Acetyl-Phosphate-Forming) | Phosphate + D-Xylulose5-phosphate => H2O + Glyceraldehyde3-phosphate + Acetylphosphate | cytosol | 4.1.2.22, 4.1.2.9 | rix:RO1_37910 | -
5-phosphoribose isomerase | ribose-5-phosphate <=> D-Ribulose5-phosphate | cytosol | 5.3.1.6 | arf:AR1Y2_2532 or acac:EYQ97_15130 or acac:EYQ97_02335 | -
Ribokinase | D-Ribose + ATP <=> ADP + H+ + ribose-5-phosphate | cytosol | 2.7.1.15 | pvg:CRN77_11395 or pvg:CRN77_12695 or ser:SERP2100 or plul:FOB45_08520 or phau:PH4a_17015 or blau:DQQ01_03490 or pvl:AOB99_08105 or mbj:KQ51_01759 or acac:EYQ97_09265 or acac:EYQ97_13190 or sera:Ser39006_001455 or acac:EYQ97_09215 | -
5-phosphoribose pyrophosphorylase | ribose-5-phosphate + ATP <=> AMP + PRPP + H+ | cytosol | 2.7.6.1 | acac:EYQ97_17240 | -
2-Deoxy-D-ribose 1-phosphate 1,5-phosphomutase | deoxyribose-1-phosphate <=> deoxyribose-5-phosphate | cytosol | 5.4.2.7 | acac:EYQ97_09490 or csh:Closa_2019 | -
Deoxyribokinase | deoxyribose-5-phosphate + ADP + H+ <=> Thyminose + ATP | cytosol | 2.7.1.15 | pvg:CRN77_11395 or pvg:CRN77_12695 or ser:SERP2100 or plul:FOB45_08520 or phau:PH4a_17015 or blau:DQQ01_03490 or pvl:AOB99_08105 or mbj:KQ51_01759 or acac:EYQ97_09265 or acac:EYQ97_13190 or sera:Ser39006_001455 or acac:EYQ97_09215 | -
ATP:2-dehydro-3-deoxy-D-gluconate 6-phosphotransferase | ATP + 2-keto-3-deoxygluconate <=> 2-Dehydro-3-deoxy-D-galactonate 6-phosphate + ADP + H+ | cytosol | 2.7.1.45 | sulz:C1J03_17390 or cfm:BJL90_09240 or dai:Desaci_1151 | -
ATP:(R)-glycerate 2-phosphotransferase | Glycerate + ATP <=> ADP + H+ + 2-Phospho-D-glycerate | cytosol | 2.7.1.-, 2.7.1.165, 2.7.1.31 | acac:EYQ97_13655 or acac:EYQ97_13400 | -
beta-D-Glucose:NADP+ 1-oxoreductase | NADP + beta-D-Glucose <=> Gluconolactone + NADPH + H+ | cytosol | 1.1.1.119, 1.1.1.47 | arf:AR1Y2_0056 | -
beta-D-Glucose:NAD+ 1-oxoreductase | NAD + beta-D-Glucose <=> NADH + H+ + Gluconolactone | cytosol | 1.1.1.118, 1.1.1.47 | arf:AR1Y2_0056 | -

Genes: acac:EYQ97_17240, scou:SCORR_v1c07590, acac:EYQ97_09490, csh:Closa_2019, acac:EYQ97_00235, scc:Spico_0154, pvg:CRN77_11395, pvg:CRN77_12695, ser:SERP2100, plul:FOB45_08520, phau:PH4a_17015, blau:DQQ01_03490, pvl:AOB99_08105, mbj:KQ51_01759, acac:EYQ97_09265, acac:EYQ97_13190, sera:Ser39006_001455, acac:EYQ97_09215, acac:EYQ97_14430, acac:EYQ97_14890, acac:EYQ97_12210, acac:EYQ97_12055, arf:AR1Y2_2786, arf:AR1Y2_3234, mdh:AYM39_02475, ciu:G4D55_20090, acac:EYQ97_13050, acac:EYQ97_14385, acac:EYQ97_02430, bprl:CL2_23280, acac:EYQ97_13195, acac:EYQ97_13200, apv:Apar_0129, arf:AR1Y2_0639, sulz:C1J03_17390, cfm:BJL90_09240, dai:Desaci_1151, acac:EYQ97_13655, acac:EYQ97_13400, acac:EYQ97_02425, arf:AR1Y2_3232, acac:EYQ97_10800, cbol:CGC65_03740, acac:EYQ97_13060, arf:AR1Y2_2997, acac:EYQ97_02585, rix:RO1_37910, cbol:CGC65_25080, arf:AR1Y2_1256, arf:AR1Y2_0056, arf:AR1Y2_2532, acac:EYQ97_15130, acac:EYQ97_02335, arf:AR1Y2_1084, marr:BKP56_12735, aui:APT62_05970, cso:CLS_02380, cac:CA_C1347, arf:AR1Y2_0750, ncv:NCAV_0312, snu:SPNA45_01674, mkr:MKOR_00050

Subsystem: Pentose phosphate pathway